A KEGG organism pathway
Organism: Hydrogenophaga crassostreae (Prokaryotes > Bacteria > Betaproteobacteria > Hydrogenophaga)
Derived from the reference map by orthology, which does not show that the pathway is active here.
Only part of this genome's gene assignments is listed here.

[Reaction sequence 1 (genes listed for only part of it)]
Step 1: UDP-N-acetyl-alpha-D-glucosamine => UDP-3-O-(3-hydroxytetradecanoyl)-N-acetylglucosamine. (3R)-3-Hydroxytetradecanoyl-[acyl-carrier protein] + UDP-N-acetyl-alpha-D-glucosamine <=> Acyl-carrier protein + UDP-3-O-(3-hydroxytetradecanoyl)-N-acetylglucosamine (R04567, EC 2.3.1.129). Catalysed by UDP-N-acetylglucosamine acyltransferase: LPB072_10550.
Step 2: UDP-3-O-(3-hydroxytetradecanoyl)-N-acetylglucosamine => UDP-3-O-(3-hydroxytetradecanoyl)-D-glucosamine. UDP-3-O-(3-hydroxytetradecanoyl)-N-acetylglucosamine + H2O <=> UDP-3-O-(3-hydroxytetradecanoyl)-D-glucosamine + Acetate (R04587, EC 3.5.1.108). Catalysed by UDP-3-O-[3-hydroxymyristoyl] N-acetylglucosamine deacetylase: LPB072_20880.
Step 3: UDP-3-O-(3-hydroxytetradecanoyl)-D-glucosamine => UDP-2,3-bis(3-hydroxytetradecanoyl)glucosamine. UDP-3-O-(3-hydroxytetradecanoyl)-D-glucosamine + (3R)-3-Hydroxytetradecanoyl-[acyl-carrier protein] <=> UDP-2,3-bis(3-hydroxytetradecanoyl)glucosamine + Acyl-carrier protein (R04550, EC 2.3.1.191). Catalysed by UDP-3-O-[3-hydroxymyristoyl] glucosamine N-acyltransferase: LPB072_10540.
Step 4: UDP-2,3-bis(3-hydroxytetradecanoyl)glucosamine => Lipid X. UDP-2,3-bis(3-hydroxytetradecanoyl)glucosamine + H2O <=> UMP + Lipid X (R04549, EC 3.6.1.54). Catalysed by UDP-2,3-diacylglucosamine hydrolase: LPB072_08860.
Step 5: UDP-2,3-bis(3-hydroxytetradecanoyl)glucosamine + Lipid X => Lipid A disaccharide. UDP-2,3-bis(3-hydroxytetradecanoyl)glucosamine + Lipid X <=> UDP + Lipid A disaccharide (R04606, EC 2.4.1.182). Catalysed by lipid-A-disaccharide synthase: LPB072_10555.
Step 6: Lipid A disaccharide => 2,3,2'3'-Tetrakis(3-hydroxytetradecanoyl)-D-glucosaminyl-1,6-beta-D-glucosamine 1,4'-bisphosphate. ATP + Lipid A disaccharide <=> ADP + 2,3,2'3'-Tetrakis(3-hydroxytetradecanoyl)-D-glucosaminyl-1,6-beta-D-glucosamine 1,4'-bisphosphate (R04657, EC 2.7.1.130). Catalysed by tetraacyldisaccharide 4'-kinase: LPB072_12950.
Step 7: 2,3,2'3'-Tetrakis(3-hydroxytetradecanoyl)-D-glucosaminyl-1,6-beta-D-glucosamine 1,4'-bisphosphate => 3-Deoxy-D-manno-octulosonyl-lipid IV(A). 2,3,2'3'-Tetrakis(3-hydroxytetradecanoyl)-D-glucosaminyl-1,6-beta-D-glucosamine 1,4'-bisphosphate + CMP-3-deoxy-D-manno-octulosonate <=> 3-Deoxy-D-manno-octulosonyl-lipid IV(A) + CMP (R04658, EC 2.4.99.12). Catalysed by 3-deoxy-D-manno-octulosonic-acid transferase: LPB072_05530.
Step 8: 3-Deoxy-D-manno-octulosonyl-lipid IV(A) => KDO2-lipid IVA. 3-Deoxy-D-manno-octulosonyl-lipid IV(A) + CMP-3-deoxy-D-manno-octulosonate <=> KDO2-lipid IVA + CMP (R05074, EC 2.4.99.13). Catalysed by 3-deoxy-D-manno-octulosonic-acid transferase: LPB072_05530.
Step 9: KDO2-lipid IVA => Lauroyl-KDO2-lipid IV(A). Dodecanoyl-[acyl-carrier protein] + KDO2-lipid IVA <=> Lauroyl-KDO2-lipid IV(A) + Acyl-carrier protein (R05146, EC 2.3.1.241). Catalysed by Kdo2-lipid IVA lauroyltransferase/acyltransferase: LPB072_03960, LPB072_03965.
Step 10: Lauroyl-KDO2-lipid IV(A) => KDO2-lipid A. Reaction R05075.

[Further reactions]
* 1-Dephospho-KDO2-lipid A => 1-PEtN-KDO2-lipid A. Phosphatidylethanolamine + 1-Dephospho-KDO2-lipid A <=> Diacylglycerol + 1-PEtN-KDO2-lipid A (R12202, EC 2.7.8.43). Catalysed by lipid A ethanolaminephosphotransferase: LPB072_22225.
* KDO2-lipid A => KDO2-lipid A 1-(2-aminoethyl diphosphate). Phosphatidylethanolamine + KDO2-lipid A <=> Diacylglycerol + KDO2-lipid A 1-(2-aminoethyl diphosphate) (R11555, EC 2.7.8.43). Catalysed by lipid A ethanolaminephosphotransferase: LPB072_22225.
* KDO2-lipid A 1-(2-aminoethyl diphosphate) => KDO2-lipid A 1,4'-bis(2-aminoethyl diphosphate). Phosphatidylethanolamine + KDO2-lipid A 1-(2-aminoethyl diphosphate) <=> Diacylglycerol + KDO2-lipid A 1,4'-bis(2-aminoethyl diphosphate) (R11557, EC 2.7.8.43). Catalysed by lipid A ethanolaminephosphotransferase: LPB072_22225.
* Octadecanoyl-[acyl-carrier protein] + H. pylori KDO2-lipid IVA <=> Stearoyl-KDO2-lipid IVA + Acyl-carrier protein (R12193, EC 2.3.1.-). Catalysed by Kdo2-lipid IVA lauroyltransferase/acyltransferase: LPB072_03960, LPB072_03965.
* 3-Deoxy-D-manno-octulosonyl-lipid IV(A) + CMP-3-deoxy-D-manno-octulosonate <=> Di[3-deoxy-D-manno-octulosonyl]-lipid IV(A) + CMP (R06285, EC 2.4.99.13). Catalysed by 3-deoxy-D-manno-octulosonic-acid transferase: LPB072_05530.

[Other genes on the map]
* LPB072_05525: hypothetical protein [K02847; EC 2.4.99.26]

This pathway is Lipopolysaccharide biosynthesis - Hydrogenophaga crassostreae.
KEGG pathway hyl00540
Class: Metabolism > Glycan biosynthesis and metabolism
